Phenylalanine, tyrosine and tryptophan biosynthesis - Arachidicoccus terrestris
KEGG pathway atee00400
Organism: Arachidicoccus terrestris (Prokaryotes > Bacteria > Bacteroidota > Arachidicoccus)
Projected from a reference pathway through KEGG orthologs, so not all of it need apply to this organism.
Class: Metabolism > Amino acid metabolism

## Tryptophan biosynthesis, chorismate => tryptophan (module M00023, complete in this genome)
(1) Chorismate => Anthranilate. Chorismate + Ammonia <=> Anthranilate + Pyruvate + H2O (R00985, EC 4.1.3.27). Catalysed by anthranilate synthase component I: K9M52_15535; anthranilate synthase component II: K9M52_15530. Alternatively: Chorismate + L-Glutamine <=> Anthranilate + Pyruvate + L-Glutamate (R00986, EC 4.1.3.27). Catalysed by anthranilate synthase component I: K9M52_15535; anthranilate synthase component II: K9M52_15530.
(2) Anthranilate <=> N-(5-Phospho-D-ribosyl)anthranilate. N-(5-Phospho-D-ribosyl)anthranilate + Diphosphate <=> Anthranilate + 5-Phospho-alpha-D-ribose 1-diphosphate (R01073, EC 2.4.2.18). Catalysed by anthranilate phosphoribosyltransferase: trpD (K9M52_15525).
(3) N-(5-Phospho-D-ribosyl)anthranilate <=> 1-(2-Carboxyphenylamino)-1-deoxy-D-ribulose 5-phosphate (R03509, EC 5.3.1.24). Catalysed by phosphoribosylanthranilate isomerase: K9M52_15515.
(4) 1-(2-Carboxyphenylamino)-1-deoxy-D-ribulose 5-phosphate <=> Indoleglycerol phosphate. 1-(2-Carboxyphenylamino)-1-deoxy-D-ribulose 5-phosphate <=> Indoleglycerol phosphate + CO2 + H2O (R03508, EC 4.1.1.48). Catalysed by indole-3-glycerol phosphate synthase: trpC (K9M52_15520).
(5) Indoleglycerol phosphate <=> L-Tryptophan. L-Serine + Indoleglycerol phosphate <=> L-Tryptophan + D-Glyceraldehyde 3-phosphate + H2O (R02722, EC 4.2.1.20). Catalysed by tryptophan synthase alpha chain: trpA (K9M52_15500); tryptophan synthase beta chain: trpB (K9M52_15505).

## Shikimate pathway, phosphoenolpyruvate + erythrose-4P => chorismate (module M00022, partly present)
(1) Phosphoenolpyruvate + D-Erythrose 4-phosphate => 2-Dehydro-3-deoxy-D-arabino-heptonate 7-phosphate. Reaction R01826. No gene is listed for this step.
(2) 2-Dehydro-3-deoxy-D-arabino-heptonate 7-phosphate => 3-Dehydroquinate. 2-Dehydro-3-deoxy-D-arabino-heptonate 7-phosphate <=> 3-Dehydroquinate + Orthophosphate (R03083, EC 4.2.3.4). Catalysed by 3-dehydroquinate synthase: aroB (K9M52_14605).
(3) 3-Dehydroquinate <=> 3-Dehydroshikimate. 3-Dehydroquinate <=> 3-Dehydroshikimate + H2O (R03084, EC 4.2.1.10). Catalysed by 3-dehydroquinate dehydratase II: K9M52_04935.
(4) 3-Dehydroshikimate <=> Shikimate. Reaction R02413. No gene is listed for this step.
(5) Shikimate => Shikimate 3-phosphate. ATP + Shikimate <=> ADP + Shikimate 3-phosphate (R02412, EC 2.7.1.71). Catalysed by shikimate kinase: K9M52_10550.
(6) Shikimate 3-phosphate <=> 5-O-(1-Carboxyvinyl)-3-phosphoshikimate. Phosphoenolpyruvate + Shikimate 3-phosphate <=> Orthophosphate + 5-O-(1-Carboxyvinyl)-3-phosphoshikimate (R03460, EC 2.5.1.19). Catalysed by 3-phosphoshikimate 1-carboxyvinyltransferase: aroA (K9M52_14610).
(7) 5-O-(1-Carboxyvinyl)-3-phosphoshikimate => Chorismate. 5-O-(1-Carboxyvinyl)-3-phosphoshikimate <=> Chorismate + Orthophosphate (R01714, EC 4.2.3.5). Catalysed by chorismate synthase: K9M52_14620.

## Phenylalanine biosynthesis, chorismate => phenylpyruvate => phenylalanine (module M00024, partly present)
(1) Chorismate <=> Prephenate (R01715, EC 5.4.99.5). Catalysed by chorismate mutase: K9M52_14600.
(2) Prephenate => Phenylpyruvate. Prephenate <=> Phenylpyruvate + H2O + CO2 (R01373, EC 4.2.1.51). Catalysed by prephenate dehydratase: K9M52_14580.
(3) Phenylpyruvate <=> L-Phenylalanine. L-Phenylalanine + 2-Oxoglutarate <=> Phenylpyruvate + L-Glutamate (R00694, EC 2.6.1.1, 2.6.1.9). Catalysed by aspartate aminotransferase: K9M52_08760, K9M52_16550; histidinol-phosphate aminotransferase: hisC (K9M52_15945).

## Tyrosine biosynthesis, chorismate => HPP => tyrosine (module M00025, partly present)
(1) Chorismate <=> Prephenate. Reaction R01715 (K9M52_14600), as in step 1 of module M00024.
(2) Prephenate <=> 3-(4-Hydroxyphenyl)pyruvate. Prephenate + NAD+ <=> 3-(4-Hydroxyphenyl)pyruvate + CO2 + NADH + H+ (R01728, EC 1.3.1.12). Catalysed by prephenate dehydrogenase: K9M52_14590.
(3) 3-(4-Hydroxyphenyl)pyruvate <=> L-Tyrosine. L-Tyrosine + 2-Oxoglutarate <=> 3-(4-Hydroxyphenyl)pyruvate + L-Glutamate (R00734, EC 2.6.1.1, 2.6.1.9). Catalysed by aspartate aminotransferase: K9M52_08760, K9M52_16550; histidinol-phosphate aminotransferase: hisC.

## Further reactions
* L-Arogenate => L-Phenylalanine. L-Arogenate <=> L-Phenylalanine + H2O + CO2 (R00691, EC 4.2.1.51). Catalysed by prephenate dehydratase: K9M52_14580.
* Indoleglycerol phosphate <=> Indole. Indoleglycerol phosphate <=> Indole + D-Glyceraldehyde 3-phosphate (R02340, EC 4.2.1.20). Catalysed by tryptophan synthase alpha chain: trpA; tryptophan synthase beta chain: trpB.
* Indole => L-Tryptophan. L-Serine + Indole <=> L-Tryptophan + H2O (R00674, EC 4.2.1.20). Catalysed by tryptophan synthase alpha chain: trpA; tryptophan synthase beta chain: trpB.
* L-Phenylalanine => L-Tyrosine. Tetrahydrobiopterin + L-Phenylalanine + Oxygen <=> Dihydrobiopterin + L-Tyrosine + H2O (R01795, EC 1.14.16.1). Catalysed by phenylalanine-4-hydroxylase: K9M52_11535.

## Modules complete in this genome
* Tryptophan biosynthesis, chorismate => tryptophan (M00023)
